Pathway: Tyrosine metabolism - Pseudomonas hefeiensis
KEGG pathway phef00350
Organism: Pseudomonas hefeiensis (Prokaryotes > Bacteria > other Gammaproteobacteria > Pseudomonas)
Projected from a reference pathway through KEGG orthologs, so not all of it need apply to this organism.
Class: Metabolism > Amino acid metabolism

Tyrosine degradation, tyrosine => homogentisate (module M00044, complete in this genome):
1. L-Tyrosine <=> 3-(4-Hydroxyphenyl)pyruvate. L-Tyrosine + 2-Oxoglutarate <=> 3-(4-Hydroxyphenyl)pyruvate + L-Glutamate (R00734, EC 2.6.1.1, 2.6.1.57, 2.6.1.9). Catalysed by aspartate aminotransferase: PSH57_21045; histidinol-phosphate aminotransferase: hisC (PSH57_04515), hisC (PSH57_20485); aromatic-amino-acid transaminase: PSH57_08975.
2. 3-(4-Hydroxyphenyl)pyruvate => Homogentisate. 3-(4-Hydroxyphenyl)pyruvate + Oxygen <=> Homogentisate + CO2 (R02521, EC 1.13.11.27). Catalysed by 4-hydroxyphenylpyruvate dioxygenase: hppD (PSH57_16765).
3. Homogentisate => 4-Maleylacetoacetate. Homogentisate + Oxygen <=> 4-Maleylacetoacetate (R02519, EC 1.13.11.5). Catalysed by homogentisate 1,2-dioxygenase: hmgA (PSH57_04700).
4. 4-Maleylacetoacetate <=> 4-Fumarylacetoacetate (R03181, EC 5.2.1.2). Catalysed by maleylacetoacetate isomerase: maiA (PSH57_04710).
5. 4-Fumarylacetoacetate => Acetoacetate + Fumarate. Acetoacetate + Fumarate <=> 4-Fumarylacetoacetate + H2O (R01364, EC 3.7.1.2). Catalysed by fumarylacetoacetase: fahA (PSH57_04705).

Homoprotocatechuate degradation, homoprotocatechuate => 2-oxohept-3-enedioate (module M00533, complete in this genome):
1. 3,4-Dihydroxyphenylacetate <=> 2-Hydroxy-5-carboxymethylmuconate semialdehyde. 3,4-Dihydroxyphenylacetate + Oxygen <=> 2-Hydroxy-5-carboxymethylmuconate semialdehyde (R03303, EC 1.13.11.15). Catalysed by 3,4-dihydroxyphenylacetate 2,3-dioxygenase: hpaD (PSH57_18340).
2. 2-Hydroxy-5-carboxymethylmuconate semialdehyde <=> 5-Carboxymethyl-2-hydroxymuconate. 2-Hydroxy-5-carboxymethylmuconate semialdehyde + NAD+ + H2O <=> 5-Carboxymethyl-2-hydroxymuconate + NADH + H+ (R04418, EC 1.2.1.60). Catalysed by 5-carboxymethyl-2-hydroxymuconic-semialdehyde dehydrogenase: hpaE (PSH57_18335).
3. 5-Carboxymethyl-2-hydroxymuconate <=> 5-Carboxy-2-oxohept-3-enedioate (R04379, EC 5.3.3.10). Catalysed by 5-carboxymethyl-2-hydroxymuconate isomerase: PSH57_18345, PSH57_21470.
4. 5-Carboxy-2-oxohept-3-enedioate => 2-Hydroxyhepta-2,4-dienedioate. 5-Carboxy-2-oxohept-3-enedioate <=> 2-Hydroxyhepta-2,4-dienedioate + CO2 (R04380, EC 4.1.1.68). Catalysed by 5-oxopent-3-ene-1,2,5-tricarboxylate decarboxylase / 2-hydroxyhepta-2,4-diene-1,7-dioate isomerase: PSH57_18325, PSH57_18330.
5. 2-Hydroxyhepta-2,4-dienedioate <=> 2-Oxohept-3-enedioate. 2-Oxohept-3-enedioate <=> 2-Hydroxyhepta-2,4-dienedioate (R04134, EC 5.3.3.-). Catalysed by 5-oxopent-3-ene-1,2,5-tricarboxylate decarboxylase / 2-hydroxyhepta-2,4-diene-1,7-dioate isomerase: PSH57_18325, PSH57_18330.

Further reactions:
  Tyramine => 4-Hydroxyphenylacetaldehyde. Tyramine + H2O + Oxygen <=> 4-Hydroxyphenylacetaldehyde + Ammonia + Hydrogen peroxide (R02382, EC 1.4.3.4). Catalysed by monoamine oxidase: PSH57_26940.
  4-Hydroxyphenylacetate => 3,4-Dihydroxyphenylacetate. 4-Hydroxyphenylacetate + Oxygen + NADH + H+ <=> 3,4-Dihydroxyphenylacetate + NAD+ + H2O (R02698, EC 1.14.14.9). Catalysed by 4-hydroxyphenylacetate 3-hydroxylase, reductase component: PSH57_18370; 4-hydroxyphenylacetate 3-monooxygenase: PSH57_18375.
  2-Hydroxyhepta-2,4-dienedioate => 2,4-Dihydroxyhept-2-enedioate. 2-Hydroxyhepta-2,4-dienedioate + H2O <=> 2,4-Dihydroxyhept-2-enedioate (R06897, EC 4.2.1.-). Catalysed by 2-oxo-hept-3-ene-1,7-dioate hydratase: hpaH (PSH57_18355).
  2,4-Dihydroxyhept-2-enedioate => Succinate semialdehyde. Succinate semialdehyde + Pyruvate <=> 2,4-Dihydroxyhept-2-enedioate (R01647, EC 4.1.2.52). Catalysed by 4-hydroxy-2-oxoheptanedioate aldolase: PSH57_14645, hpaI (PSH57_18360).
  Succinate semialdehyde => Succinate. Succinate semialdehyde + NAD+ + H2O <=> Succinate + NADH + H+ (R00713, EC 1.2.1.16). Catalysed by succinate-semialdehyde dehydrogenase / glutarate-semialdehyde dehydrogenase: gabD (PSH57_00975), gabD (PSH57_01000), PSH57_10790, PSH57_12935, PSH57_18440.
  Succinate semialdehyde => Succinate. Succinate semialdehyde + NADP+ + H2O <=> Succinate + NADPH + H+ (R00714, EC 1.2.1.16, 1.2.1.79). Catalysed by succinate-semialdehyde dehydrogenase / glutarate-semialdehyde dehydrogenase: gabD, PSH57_10790, PSH57_12935, PSH57_18440.
  2-Oxohept-3-enedioate => 2,4-Dihydroxyhept-2-enedioate. 2-Oxohept-3-enedioate + H2O <=> 2,4-Dihydroxyhept-2-enedioate (R04132, EC 4.2.1.-). Catalysed by 2-oxo-hept-3-ene-1,7-dioate hydratase: hpaH.
  Dopamine => 3,4-Dihydroxyphenylacetaldehyde. Dopamine + H2O + Oxygen <=> 3,4-Dihydroxyphenylacetaldehyde + Ammonia + Hydrogen peroxide (R04300, EC 1.4.3.4). Catalysed by monoamine oxidase: PSH57_26940.
  3-Methoxytyramine => 3-Methoxy-4-hydroxyphenylacetaldehyde. 3-Methoxytyramine + H2O + Oxygen <=> 3-Methoxy-4-hydroxyphenylacetaldehyde + Hydrogen peroxide + Ammonia (R04890, EC 1.4.3.4). Catalysed by monoamine oxidase: PSH57_26940.
  L-Noradrenaline => 3,4-Dihydroxymandelaldehyde. L-Noradrenaline + H2O + Oxygen <=> 3,4-Dihydroxymandelaldehyde + Ammonia + Hydrogen peroxide (R02532, EC 1.4.3.4). Catalysed by monoamine oxidase: PSH57_26940.
  L-Normetanephrine => 3-Methoxy-4-hydroxyphenylglycolaldehyde. L-Normetanephrine + H2O + Oxygen <=> 3-Methoxy-4-hydroxyphenylglycolaldehyde + Ammonia + Hydrogen peroxide (R04893, EC 1.4.3.4). Catalysed by monoamine oxidase: PSH57_26940.
  L-Adrenaline => 3,4-Dihydroxymandelaldehyde. L-Adrenaline + H2O + Oxygen <=> 3,4-Dihydroxymandelaldehyde + Methylamine + Hydrogen peroxide (R02919, EC 1.4.3.4). Catalysed by monoamine oxidase: PSH57_26940.
  L-Metanephrine => 3-Methoxy-4-hydroxyphenylglycolaldehyde. L-Metanephrine + H2O + Oxygen <=> 3-Methoxy-4-hydroxyphenylglycolaldehyde + Hydrogen peroxide + Methylamine (R04894, EC 1.4.3.4). Catalysed by monoamine oxidase: PSH57_26940.
  3,4-Dihydroxyphenylethyleneglycol <=> 3,4-Dihydroxymandelaldehyde. 3,4-Dihydroxyphenylethyleneglycol + NAD+ <=> 3,4-Dihydroxymandelaldehyde + NADH + H+ (R04880, EC 1.1.1.1). Catalysed by S-(hydroxymethyl)glutathione dehydrogenase / alcohol dehydrogenase: PSH57_17955; alcohol dehydrogenase: yiaY (PSH57_21920).

Modules complete in this genome:
  Tyrosine degradation, tyrosine => homogentisate (M00044)
  Homoprotocatechuate degradation, homoprotocatechuate => 2-oxohept-3-enedioate (M00533)
